A KEGG organism pathway
Organism: Abyssogena phaseoliformis symbiont (Prokaryotes > Bacteria > other Gammaproteobacteria > unclassified Gammaproteobacteria)
The steps and any description are KEGG's general ones. This genome's genes are matched to them by orthology.

## Reactions
L-Glutamate <=> Ammonia + 2-Oxoglutarate. L-Glutamate + NADP+ + H2O <=> 2-Oxoglutarate + Ammonia + NADPH + H+ (R00248, EC 1.4.1.13). Catalysed by glutamate synthase (NADPH) large chain: CVPH_1474; glutamate synthase (NADPH) small chain: gltD (CVPH_1072).
L-Glutamine + 2-Oxoglutarate => L-Glutamate. 2 L-Glutamate + NADP+ <=> L-Glutamine + 2-Oxoglutarate + NADPH + H+ (R00114, EC 1.4.1.13). Catalysed by glutamate synthase (NADPH) large chain: CVPH_1474; glutamate synthase (NADPH) small chain: gltD.
L-Glutamate => L-Glutamine. ATP + L-Glutamate + Ammonia <=> ADP + Orthophosphate + L-Glutamine (R00253, EC 6.3.1.2). Catalysed by glutamine synthetase: glnA (CVPH_0736).
L-Glutamine => Ammonia + L-Glutamate. L-Glutamine + H2O <=> L-Glutamate + Ammonia (R00256, EC 6.3.5.5). Catalysed by carbamoyl-phosphate synthase large subunit: carB (CVPH_1080); carbamoyl-phosphate synthase small subunit: carA (CVPH_1082).
L-Glutamine => Carbamoyl phosphate. 2 ATP + L-Glutamine + HCO3- + H2O <=> 2 ADP + Orthophosphate + L-Glutamate + Carbamoyl phosphate (R00575, EC 6.3.5.5). Catalysed by carbamoyl-phosphate synthase large subunit: carB; carbamoyl-phosphate synthase small subunit: carA.
L-Glutamine => D-Glucosamine 6-phosphate. L-Glutamine + D-Fructose 6-phosphate <=> L-Glutamate + D-Glucosamine 6-phosphate (R00768, EC 2.6.1.16). Catalysed by glutamine---fructose-6-phosphate transaminase (isomerizing): glmS (CVPH_1091).
L-Glutamine => 5-Phosphoribosylamine. 5-Phosphoribosylamine + Diphosphate + L-Glutamate <=> L-Glutamine + 5-Phospho-alpha-D-ribose 1-diphosphate + H2O (R01072, EC 2.4.2.14). Catalysed by amidophosphoribosyltransferase: purF (CVPH_1448).
L-Aspartate <=> Oxaloacetate. L-Aspartate + 2-Oxoglutarate <=> Oxaloacetate + L-Glutamate (R00355, EC 2.6.1.1). Catalysed by aspartate aminotransferase: aspB (CVPH_0392).
L-Aspartate => Oxaloacetate. L-Aspartate + H2O + Oxygen <=> Oxaloacetate + Ammonia + Hydrogen peroxide (R00357, EC 1.4.3.16). Catalysed by L-aspartate oxidase: nadB (CVPH_1175).
L-Asparagine => L-Aspartate. L-Asparagine + H2O <=> L-Aspartate + Ammonia (R00485, EC 3.5.1.1). Catalysed by L-asparaginase: ansA (CVPH_0074).
L-Aspartate <=> L-Asparagine. ATP + L-Aspartate + L-Glutamine + H2O <=> AMP + Diphosphate + L-Asparagine + L-Glutamate (R00578, EC 6.3.5.4). Catalysed by asparagine synthase (glutamine-hydrolysing): asnB (CVPH_0322).
L-Aspartate => N6-(1,2-Dicarboxyethyl)-AMP. GTP + IMP + L-Aspartate <=> GDP + Orthophosphate + N6-(1,2-Dicarboxyethyl)-AMP (R01135, EC 6.3.4.4). Catalysed by adenylosuccinate synthase: purA (CVPH_0674).
N6-(1,2-Dicarboxyethyl)-AMP => Fumarate. N6-(1,2-Dicarboxyethyl)-AMP <=> Fumarate + AMP (R01083, EC 4.3.2.2). Catalysed by adenylosuccinate lyase: purB (CVPH_1213).
L-Aspartate => N-Carbamoyl-L-aspartate. Carbamoyl phosphate + L-Aspartate <=> Orthophosphate + N-Carbamoyl-L-aspartate (R01397, EC 2.1.3.2). Catalysed by aspartate carbamoyltransferase catalytic subunit: pyrB (CVPH_1428).
L-Aspartate => N-(L-Arginino)succinate. ATP + L-Citrulline + L-Aspartate <=> AMP + Diphosphate + N-(L-Arginino)succinate (R01954, EC 6.3.4.5). Catalysed by argininosuccinate synthase: argG (CVPH_1269).
N-(L-Arginino)succinate => Fumarate. N-(L-Arginino)succinate <=> Fumarate + L-Arginine (R01086, EC 4.3.2.1). Catalysed by argininosuccinate lyase: argH (CVPH_0948).

Name of this pathway: Alanine, aspartate and glutamate metabolism - Abyssogena phaseoliformis symbiont
KEGG pathway aphf00250
Class: Metabolism > Amino acid metabolism
